Starch and sucrose metabolism in Gloeothece verrucosa PCC 7822
Subsystem of KBase model GCF_000147335.1, a genome-scale metabolic model of Gloeothece verrucosa PCC 7822. It holds 9 reactions and 9 genes.
The model file names no subsystems; reactions are grouped by the subsystem or pathway that their identifiers have in BiGG, VMH, KEGG or MetaCyc, so a group may be only a fragment of its pathway.

1. maltose glucohydrolase (rxn00022_c0), EC 3.2.1.20
   H2O + Maltose => 2 D-Glucose  (cytosol)
   Genes: CYAN7822_RS02810 and CYAN7822_RS34975

2. Amylomaltase (maltotetraose) (rxn08127_c0), EC 2.4.1.25, 2.4.1.8, 3.2.1.20
   Maltose + Maltotetraose <=> D-Glucose + Maltopentaose  (cytosol)
   Genes: CYAN7822_RS05745 and CYAN7822_RS25110

3. alpha,alpha-Trehalose:orthophosphate beta-D-glucosyltransferase (rxn01966_c0), EC 2.4.1.64
   Phosphate + TRHL <=> D-Glucose + beta-D-Glucose 1-phosphate  (cytosol)
   Genes: CYAN7822_RS23900

4. Maltose:phosphate 1-beta-D-glucosyltransferase (rxn01132_c0), EC 2.4.1.8
   Phosphate + Maltose <=> D-Glucose + beta-D-Glucose 1-phosphate  (cytosol)
   Genes: CYAN7822_RS23900

5. Amylomaltase (maltopentaose) (rxn08128_c0), EC 2.4.1.25, 2.4.1.8, 3.2.1.20
   Maltose + Maltopentaose <=> D-Glucose + Maltohexaose  (cytosol)
   Genes: CYAN7822_RS05745 and CYAN7822_RS25110

6. Amylomaltase (maltotriose) (rxn08126_c0), EC 2.4.1.25, 2.4.1.8, 3.2.1.20
   Maltose + Amylotriose <=> D-Glucose + Maltotetraose  (cytosol)
   Genes: CYAN7822_RS05745 and CYAN7822_RS25110

7. beta-D-Glucose 1-phosphate 1,6-phosphomutase (rxn01967_c0), EC 5.4.2.6
   beta-D-Glucose 1-phosphate <=> beta-D-Glucose 6-phosphate  (cytosol)
   Genes: CYAN7822_RS17590 and CYAN7822_RS09065

8. Maltose alpha-D-glucosylmutase (rxn01134_c0), EC 5.4.99.16
   Maltose <=> TRHL  (cytosol)
   Genes: CYAN7822_RS25125

9. ATP:alpha-D-glucose-1-phosphate adenylyltransferase (rxn00695_c0), EC 2.7.7.27
   ATP + Glucose-1-phosphate <=> PPi + ADPglucose  (cytosol)
   Genes: CYAN7822_RS09995

Genes: CYAN7822_RS02810, CYAN7822_RS34975, CYAN7822_RS05745, CYAN7822_RS25110, CYAN7822_RS25125, CYAN7822_RS09995, CYAN7822_RS23900, CYAN7822_RS17590, CYAN7822_RS09065